Glycerophospholipid metabolism in Caenimonas sedimenti

Class: Membrane lipid metabolism. Proteins placed by automatic annotation (unreviewed entries).

Member: glycerol-3-phosphate dehydrogenase [NAD(P)(+)] (EC 1.1.1.94); glycerol-3-phosphate dehydrogenase (NAD(+)) (EC 1.1.1.8). Genes: gpsA (FN976_05795, A0A562ZV07)
  sn-glycerol 3-phosphate + NAD(+) = dihydroxyacetone phosphate + NADH + H(+) [RHEA:11092]
  sn-glycerol 3-phosphate + NADP(+) = dihydroxyacetone phosphate + NADPH + H(+) [RHEA:11096]
